CDP-diacylglycerol biosynthesis in Enterococcus devriesei

Class: Phospholipid metabolism. Proteins placed by automatic annotation (unreviewed entries).

Sub-pathway: CDP-diacylglycerol from sn-glycerol 3-phosphate
Step 3 of 3: phosphatidate cytidylyltransferase (EC 2.7.7.41). Genes: RV00_GL000487 (A0A1L8SZR4)
  a 1,2-diacyl-sn-glycero-3-phosphate + CTP + H(+) = a CDP-1,2-diacyl-sn-glycerol + diphosphate [RHEA:16229]
